One subsystem of EMBL GEMs Anaerovibrio lipolyticus DSM 3074, a genome-scale metabolic model of Anaerovibrio lipolyticus DSM 3074: 21 reactions and 22 genes.
The model file names no subsystems; reactions are grouped by the subsystem or pathway that their identifiers have in BiGG, VMH, KEGG or MetaCyc, so a group may be only a fragment of its pathway.

1. Adenylosuccinate synthase, EC 6.3.4.4
   L-Aspartate + GTP + IMP -> N6-(1,2-Dicarboxyethyl)-AMP + GDP + 2 H+ + Phosphate  (cytosol)
   Genes: WP_039206850.1

2. Adenylsuccinate lyase, EC 4.3.2.2
   N6-(1,2-Dicarboxyethyl)-AMP <-> AMP + Fumarate  (cytosol)
   Genes: WP_039206852.1

3. Adenylosuccinate lyase, EC 4.3.2.2
   (S)-2-[5-Amino-1-(5-phospho-D-ribosyl)imidazole-4-carboxamido]succinate <-> 5-Amino-1-(5-Phospho-D-ribosyl)imidazole-4-carboxamide + Fumarate  (cytosol)
   Genes: WP_039206852.1

4. Phosphoribosylaminoimidazolecarboxamide formyltransferase, EC 2.1.2.3
   10-Formyltetrahydrofolate + 5-Amino-1-(5-Phospho-D-ribosyl)imidazole-4-carboxamide <-> 5-Formamido-1-(5-phospho-D-ribosyl)imidazole-4-carboxamide + 5,6,7,8-Tetrahydrofolate  (cytosol)
   Genes: WP_027396307.1 or WP_039208988.1

5. IMP cyclohydrolase, EC 3.5.4.10
   H2O + IMP <-> 5-Formamido-1-(5-phospho-D-ribosyl)imidazole-4-carboxamide  (cytosol)
   Genes: WP_027396307.1 or WP_039208988.1

6. Phosphoribosylglycinamide formyltransferase, EC 2.1.2.2
   10-Formyltetrahydrofolate + N1-(5-Phospho-D-ribosyl)glycinamide <-> N2-Formyl-N1-(5-phospho-D-ribosyl)glycinamide + H+ + 5,6,7,8-Tetrahydrofolate  (cytosol)
   Genes: WP_039205953.1

7. Phosphoribosylformylglycinamidine synthase, EC 6.3.5.3
   ATP + N2-Formyl-N1-(5-phospho-D-ribosyl)glycinamide + L-Glutamine + H2O -> ADP + 2-(Formamido)-N1-(5-phospho-D-ribosyl)acetamidine + L-Glutamate + H+ + Phosphate  (cytosol)
   Genes: WP_080325409.1

8. Phosphoribosylaminoimidazole synthase, EC 6.3.3.1
   ATP + 2-(Formamido)-N1-(5-phospho-D-ribosyl)acetamidine -> ADP + 5-amino-1-(5-phospho-D-ribosyl)imidazole + 2 H+ + Phosphate  (cytosol)
   Genes: WP_080325323.1

9. Aspartate carbamoyltransferase, EC 2.1.3.2
   L-Aspartate + Carbamoyl phosphate -> N-Carbamoyl-L-aspartate + H+ + Phosphate  (cytosol)
   Genes: WP_080325893.1

10. Dihydroorotase, EC 3.5.2.3
   (S)-Dihydroorotate + H2O <-> N-Carbamoyl-L-aspartate + H+  (cytosol)
   Genes: WP_039209162.1

11. CTP synthase (glutamine), EC 6.3.4.2
   ATP + L-Glutamine + H2O + UTP -> ADP + CTP + L-Glutamate + 2 H+ + Phosphate  (cytosol)
   Genes: WP_039206264.1

12. Dihydroorotic acid (menaquinone-8)
   (S)-Dihydroorotate + Menaquinone 8 -> Menaquinol 8 + Orotate  (cytosol)
   Genes: WP_039211587.1 and WP_080325531.1

13. Orotate phosphoribosyltransferase, EC 2.4.2.10
   Orotidine 5'-phosphate + Diphosphate <-> Orotate + 5-Phospho-alpha-D-ribose 1-diphosphate  (cytosol)
   Genes: WP_039209805.1

14. Glutamine phosphoribosyldiphosphate amidotransferase, EC 2.4.2.14
   L-Glutamine + H2O + 5-Phospho-alpha-D-ribose 1-diphosphate -> L-Glutamate + Diphosphate + 5-Phospho-beta-D-ribosylamine  (cytosol)
   Genes: WP_039206105.1 or WP_080325599.1

15. Phosphoribosylglycinamide synthase, EC 6.3.4.13
   ATP + Glycine + 5-Phospho-beta-D-ribosylamine <-> ADP + N1-(5-Phospho-D-ribosyl)glycinamide + H+ + Phosphate  (cytosol)
   Genes: WP_039205952.1

16. Dihydoorotic acid dehydrogenase  irreversible, EC 1.3.99.11
   (S)-Dihydroorotate + O2 -> Hydrogen peroxide + Orotate  (cytosol)
   Genes: WP_039211587.1 and WP_080325531.1

17. IMP dehydrogenase, EC 1.1.1.205
   H2O + IMP + NAD+ -> H+ + NADH + Xanthosine 5'-phosphate  (cytosol)
   Genes: WP_039208915.1 or WP_080325451.1

18. GMP synthase, EC 6.3.5.2
   ATP + L-Glutamine + H2O + Xanthosine 5'-phosphate -> AMP + L-Glutamate + GMP + 2 H+ + Diphosphate  (cytosol)
   Genes: WP_039211079.1

19. Guanylate kinase  GMPdATP, EC 2.7.4.8
   DATP + GMP <-> DADP + GDP  (cytosol)
   Genes: WP_039206984.1

20. Orotidine-5'-phosphate decarboxylase, EC 4.1.1.23
   H+ + Orotidine 5'-phosphate -> CO2 + UMP  (cytosol)
   Genes: WP_039209807.1

21. Phosphoribosylaminoimidazolesuccinocarboxamide synthase, EC 6.3.2.6
   5-amino-1-(5-phospho-D-ribosyl)imidazole-4-carboxylate + L-Aspartate + ATP -> (S)-2-[5-Amino-1-(5-phospho-D-ribosyl)imidazole-4-carboxamido]succinate + ADP + H+ + Phosphate  (cytosol)
   Genes: WP_027396303.1

Subsystem: Purine and Pyrimidine Biosynthesis